One subsystem of AGORA2 Collinsella aerofaciens ERR2230140, a genome-scale metabolic model of Collinsella aerofaciens ERR2230140, version 2.01: 26 reactions and 24 genes.

1. alcohol dehydrogenase (ethanol), EC 1.1.1.1, 1.1.1.71
   Ethanol + NAD+ <-> Acetaldehyde + H+ + NADH  (cytosol)
   Genes: ERR2230140.contigs.RAST.CDS.1934 or ERR2230140.contigs.RAST.CDS.377

2. Aldehyde Dehydrogenase (Acetaldehyde, NAD), EC 1.2.1.3, 1.2.1.5
   Acetaldehyde + H2O + NAD+ -> Acetate + 2 H+ + NADH  (cytosol)
   Genes: ERR2230140.contigs.RAST.CDS.376 or ERR2230140.contigs.RAST.CDS.359

3. Acetyl Coenzyme A Synthetase, EC 6.2.1.1
   Acetate + ATP + CoA -> Acetyl-CoA + AMP + Diphosphate  (cytosol)

4. Enolase, EC 4.2.1.11
   D-Glycerate 2-phosphate <-> H2O + Phosphoenolpyruvate  (cytosol)
   Genes: ERR2230140.contigs.RAST.CDS.1114

5. Pyruvate Kinase, EC 2.7.1.40
   ADP + H+ + Phosphoenolpyruvate -> ATP + Pyruvate  (cytosol)
   Genes: ERR2230140.contigs.RAST.CDS.486

6. L-Lactate Dehydrogenase, EC 1.1.1.27
   L-lactate + NAD+ <-> H+ + NADH + Pyruvate  (cytosol)
   Genes: ERR2230140.contigs.RAST.CDS.286 or ERR2230140.contigs.RAST.CDS.200

7. Pyruvate,phosphate dikinase., EC 2.7.9.1
   ATP + phosphate + Pyruvate -> AMP + H+ + Phosphoenolpyruvate + Diphosphate  (cytosol)
   Genes: ERR2230140.contigs.RAST.CDS.1915

8. fructose-1-phosphate kinase, EC 2.7.1.56
   ATP + D-Fructose 1-phosphate -> ADP + D-Fructose 1,6-bisphosphate + H+  (cytosol)
   Genes: unknown gene and (ERR2230140.contigs.RAST.CDS.95 or ERR2230140.contigs.RAST.CDS.1078)

9. Fructose-Bisphosphate Aldolase, EC 4.1.2.13
   D-Fructose 1,6-bisphosphate <-> Dihydroxyacetone phosphate + Glyceraldehyde 3-phosphate  (cytosol)
   Genes: ERR2230140.contigs.RAST.CDS.329

10. Triose-Phosphate Isomerase, EC 5.3.1.1
   Dihydroxyacetone phosphate <-> Glyceraldehyde 3-phosphate  (cytosol)
   Genes: ERR2230140.contigs.RAST.CDS.672

11. Glyceraldehyde-3-Phosphate Dehydrogenase, EC 1.2.1.12, 1.2.1.59
   Glyceraldehyde 3-phosphate + NAD+ + phosphate <-> 3-Phospho-D-glyceroyl phosphate + H+ + NADH  (cytosol)
   Genes: ERR2230140.contigs.RAST.CDS.670

12. Acylphosphatase, EC 3.6.1.7
   3-Phospho-D-glyceroyl phosphate + H2O -> 3-Phospho-D-glycerate + H+ + phosphate  (cytosol)
   Genes: ERR2230140.contigs.RAST.CDS.697

13. Phosphoglycerate Kinase, EC 2.7.2.3
   3-Phospho-D-glycerate + ATP <-> 3-Phospho-D-glyceroyl phosphate + ADP  (cytosol)
   Genes: ERR2230140.contigs.RAST.CDS.671

14. Phosphoglycerate Mutase, EC 5.4.2.1, 5.4.2.11, 5.4.2.12
   D-Glycerate 2-phosphate <-> 3-Phospho-D-glycerate  (cytosol)
   Genes: ERR2230140.contigs.RAST.CDS.673

15. Fructose-Bisphosphatase, EC 3.1.3.11
   D-Fructose 1,6-bisphosphate + H2O -> D-Fructose 6-phosphate + phosphate  (cytosol)
   Genes: ERR2230140.contigs.RAST.CDS.399

16. beta-D-Glucose 6-phosphate ketol-isomerase, EC 5.3.1.9
   beta-D-glucose 6-phosphate <-> D-Fructose 6-phosphate  (cytosol)
   Genes: ERR2230140.contigs.RAST.CDS.718

17. Phosphofructokinase, EC 2.7.1.11
   ATP + D-Fructose 6-phosphate -> ADP + D-Fructose 1,6-bisphosphate + H+  (cytosol)
   Genes: ERR2230140.contigs.RAST.CDS.1024

18. Glucose-6-Phosphate Isomerase, EC 5.3.1.9
   D-Glucose 6-phosphate <-> D-Fructose 6-phosphate  (cytosol)
   Genes: ERR2230140.contigs.RAST.CDS.718

19. aldose 1-epimerase (glucose), reversible, EC 5.1.3.3
   beta D-glucose <-> D-glucose  (cytosol)
   Genes: ERR2230140.contigs.RAST.CDS.1096

20. Hexokinase (D-Glucose:ATP), EC 2.7.1.1, 2.7.1.2
   ATP + D-glucose -> ADP + D-Glucose 6-phosphate + H+  (cytosol)
   Genes: ERR2230140.contigs.RAST.CDS.1140

21. alpha-D-Glucose 6-phosphate ketol-isomerase, EC 5.3.1.9
   D-Glucose 6-phosphate <-> beta-D-glucose 6-phosphate  (cytosol)
   Genes: ERR2230140.contigs.RAST.CDS.718

22. Phosphoglucomutase, EC 5.4.2.2, 5.4.2.5, 5.4.2.8
   D-Glucose 1-phosphate <-> D-Glucose 6-phosphate  (cytosol)

23. glucose-1-phosphate adenylyltransferase, EC 2.7.7.27
   ATP + D-Glucose 1-phosphate + H+ -> ADP alpha-D-glucoside(2-) + Diphosphate  (cytosol)
   Genes: ERR2230140.contigs.RAST.CDS.1482 and ERR2230140.contigs.RAST.CDS.1481

24. ATPD-glucose 6-phosphotransferase, EC 2.7.1.1
   ATP + beta D-glucose -> ADP + beta-D-glucose 6-phosphate + H+  (cytosol)
   Genes: ERR2230140.contigs.RAST.CDS.1140

25. Phosphofructokinase, EC 2.7.1.11
   ATP + D-Tagatose 6-phosphate -> ADP + H+ + D-Tagatose 1,6-biphosphate  (cytosol)
   Genes: (unknown gene and (ERR2230140.contigs.RAST.CDS.95 or ERR2230140.contigs.RAST.CDS.1078)) or ERR2230140.contigs.RAST.CDS.1024

26. D-Glyceraldehyde:NAD+ Oxidoreductase Ec:1.2.1.3
   D-Glyceraldehyde + H2O + NAD+ <-> D-glycerate + 2 H+ + NADH  (cytosol)
   Genes: ERR2230140.contigs.RAST.CDS.359 or ERR2230140.contigs.RAST.CDS.376

Subsystem: Glycolysis/gluconeogenesis